ZNF415: predicted functional interactions
Reactome functional interaction network. Organism: Homo sapiens.

- ZNF415 has a predicted functional interaction (classifier score) with ZBTB48 (0.89), ZFP37 (0.89), ZFP62 (0.89), ZFP92 (0.89), ZIM3 (0.89), ZNF101 (0.89), ZNF14 (0.91), ZNF142 (0.88), ZNF169 (0.89), ZNF197 (0.89), ZNF213 (0.89), ZNF300 (0.89), ZNF383 (0.89), ZNF396 (0.89), ZNF410 (0.89), ZNF433 (0.89), ZNF441 (0.88), ZNF449 (0.89), ZNF460 (0.89), ZNF490 (0.90), ZNF524 (0.89), ZNF534 (0.89), ZNF555 (0.89), ZNF564 (0.89), ZNF585A (0.91), ZNF585B (0.91), ZNF599 (0.89), ZNF615 (0.89), ZNF625 (0.89), ZNF627 (0.89), ZNF667 (0.89), ZNF670 (0.89), ZNF672 (0.89), ZNF681 (0.89), ZNF696 (0.89), ZNF710 (0.89), ZNF770 (0.91), ZNF844 (0.89), ZSCAN22 (0.90), ZSCAN26 (0.88), ZSCAN4 (0.89).